Peptidoglycan biosynthesis in Chromobacterium alticapitis

Class: Cell wall biogenesis. Proteins placed by automatic annotation (unreviewed entries).

Member: D-alanine--D-alanine ligase (EC 6.3.2.4). Genes: ddl (C2I19_19015, A0A2S5DBI9), ddl (C2I19_04995, A0A2S5DJB8)
  2 D-alanine + ATP = D-alanyl-D-alanine + ADP + phosphate + H(+) [RHEA:11224]
Member: UDP-N-acetylmuramate dehydrogenase (EC 1.3.1.98). Genes: murB (C2I19_13385, A0A2S5DEG2)
  UDP-N-acetyl-alpha-D-muramate + NADP(+) = UDP-N-acetyl-3-O-(1-carboxyvinyl)-alpha-D-glucosamine + NADPH + H(+) [RHEA:12248]
Member: glutamate racemase (EC 5.1.1.3). Genes: murI (C2I19_12130, A0A2S5DFL4)
  L-glutamate = D-glutamate [RHEA:12813]
Member: UDP-N-acetylmuramoyl-L-alanine--D-glutamate ligase (EC 6.3.2.9). Genes: murD (C2I19_04975, A0A2S5DJQ7)
  UDP-N-acetyl-alpha-D-muramoyl-L-alanine + D-glutamate + ATP = UDP-N-acetyl-alpha-D-muramoyl-L-alanyl-D-glutamate + ADP + phosphate + H(+) [RHEA:16429]
Member: UDP-N-acetylglucosamine 1-carboxyvinyltransferase (EC 2.5.1.7). Genes: murA (C2I19_06265, A0A2S5DIF8)
  phosphoenolpyruvate + UDP-N-acetyl-alpha-D-glucosamine = UDP-N-acetyl-3-O-(1-carboxyvinyl)-alpha-D-glucosamine + phosphate [RHEA:18681]
Member: UDP-N-acetylmuramate--L-alanine ligase (EC 6.3.2.8). Genes: murC (C2I19_04990, A0A2S5DJ82)
  UDP-N-acetyl-alpha-D-muramate + L-alanine + ATP = UDP-N-acetyl-alpha-D-muramoyl-L-alanine + ADP + phosphate + H(+) [RHEA:23372]
Member: UDP-N-acetylmuramoyl-L-alanyl-D-glutamate--2,6-diaminopimelate ligase (EC 6.3.2.13). Genes: murE (C2I19_04960, A0A2S5DJ94)
  UDP-N-acetyl-alpha-D-muramoyl-L-alanyl-D-glutamate + meso-2,6-diaminopimelate + ATP = UDP-N-acetyl-alpha-D-muramoyl-L-alanyl-gamma-D-glutamyl-meso-2,6-diaminopimelate + ADP + phosphate + H(+) [RHEA:23676]
Member: peptidoglycan glycosyltransferase (EC 2.4.99.28). Genes: C2I19_17225 (A0A2S5DCN9), C2I19_16385 (A0A2S5DCZ1), mtgA (C2I19_11895, A0A2S5DFH3), ftsW (C2I19_04980, A0A2S5DJB1), mrdB (C2I19_04900, A0A2S5DJE6)
  [GlcNAc-(1->4)-Mur2Ac(oyl-L-Ala-gamma-D-Glu-L-Lys-D-Ala-D-Ala)](n)-di-trans,octa-cis-undecaprenyl diphosphate + beta-D-GlcNAc-(1->4)-Mur2Ac(oyl-L-Ala-gamma-D-Glu-L-Lys-D-Ala-D-Ala)-di-trans,octa-cis-undecaprenyl diphosphate = [GlcNAc-(1->4)-Mur2Ac(oyl-L-Ala-gamma-D-Glu-L-Lys-D-Ala-D-Ala)](n+1)-di-trans,octa-cis-undecaprenyl diphosphate + di-trans,octa-cis-undecaprenyl diphosphate + H(+) [RHEA:23708]
Member: UDP-N-acetylmuramoyl-tripeptide--D-alanyl-D-alanine ligase (EC 6.3.2.10). Genes: murF (C2I19_04965, A0A2S5DJG5)
  D-alanyl-D-alanine + UDP-N-acetyl-alpha-D-muramoyl-L-alanyl-gamma-D-glutamyl-meso-2,6-diaminopimelate + ATP = UDP-N-acetyl-alpha-D-muramoyl-L-alanyl-gamma-D-glutamyl-meso-2,6-diaminopimeloyl-D-alanyl-D-alanine + ADP + phosphate + H(+) [RHEA:28374]
Member: phospho-N-acetylmuramoyl-pentapeptide-transferase (EC 2.7.8.13). Genes: mraY (C2I19_04970, A0A2S5DJJ2)
  UDP-N-acetyl-alpha-D-muramoyl-L-alanyl-gamma-D-glutamyl-meso-2,6-diaminopimeloyl-D-alanyl-D-alanine + di-trans,octa-cis-undecaprenyl phosphate = di-trans,octa-cis-undecaprenyl diphospho-N-acetyl-alpha-D-muramoyl-L-alanyl-D-glutamyl-meso-2,6-diaminopimeloyl-D-alanyl-D-alanine + UMP [RHEA:28386]
Member: undecaprenyldiphospho-muramoylpentapeptide beta-N-acetylglucosaminyltransferase (EC 2.4.1.227). Genes: murG (C2I19_04985, A0A2S5DJE5)
  di-trans,octa-cis-undecaprenyl diphospho-N-acetyl-alpha-D-muramoyl-L-alanyl-D-glutamyl-meso-2,6-diaminopimeloyl-D-alanyl-D-alanine + UDP-N-acetyl-alpha-D-glucosamine = di-trans,octa-cis-undecaprenyl diphospho-[N-acetyl-alpha-D-glucosaminyl-(1->4)]-N-acetyl-alpha-D-muramoyl-L-alanyl-D-glutamyl-meso-2,6-diaminopimeloyl-D-alanyl-D-alanine + UDP + H(+) [RHEA:31227]
Other members. Genes: C2I19_12210 (A0A2S5DFF9), mviN (C2I19_08045, A0A2S5DHG8), mrdA (C2I19_04905, A0A2S5DJ84), ftsI (C2I19_04955, A0A2S5DJF5), C2I19_03855 (A0A2S5DJW2), C2I19_01950 (A0A2S5DKY6)
